Protein biosynthesis > organelle machinery > mitochondrial ribosome > small ribosomal subunit proteome > component mtRPS18
Citrus clementina, MapMan bin assignment (PLAZA 5.0)

Identifier: 17.7.1.2.16
Parent bin: Protein biosynthesis > organelle machinery > mitochondrial ribosome > small ribosomal subunit proteome

Genes assigned to this bin (1):
- LOC18034586 (uncharacterized LOC18034586)
